Organism: Salarias fasciatus. Proteins placed by automatic annotation (unreviewed entries).

Sub-pathway: N-acetylputrescine from putrescine
Step 1 of 1: diamine N-acetyltransferase (EC 2.3.1.57). Genes: sat1 (A0A672H031)
  an alkane-alpha,omega-diamine + acetyl-CoA = an N-acetylalkane-alpha,omega-diamine + CoA + H(+) [RHEA:11116]
  spermidine + acetyl-CoA = N(1)-acetylspermidine + CoA + H(+) [RHEA:28150]
  spermine + acetyl-CoA = N(1)-acetylspermine + CoA + H(+) [RHEA:33099]

Pathway: putrescine degradation (amine and polyamine degradation) in Salarias fasciatus.
